Fatty acid beta-oxidation in Mycobacterium celatum

Class: Lipid metabolism. Proteins placed by automatic annotation (unreviewed entries).

Member: 3-hydroxyacyl-CoA dehydrogenase (EC 1.1.1.35). Genes: AWB95_13765 (A0A1X1RPD2)
  a (3S)-3-hydroxyacyl-CoA + NAD(+) = a 3-oxoacyl-CoA + NADH + H(+) [RHEA:22432]
Other members. Genes: AWB95_20075 (A0A1X1RKP8)
